Organism: Lonicera japonica
Source: MapMan bin assignment (PLAZA 5.0)

Genes assigned to this bin (1):
- Lj1A1206T67

MapMan bin: Cell cycle organisation > mitosis and meiosis > meiotic recombination > meiotic initiation > chromosome axis protein (ASY4)
Identifier: 13.3.5.1.6
Parent bin: Cell cycle organisation > mitosis and meiosis > meiotic recombination > meiotic initiation
